POMC
Organism: Gallus gallus

Receptors in cell-cell communication lists:
MC1R (Melanocyte-stimulating hormone receptor): listed by ConnectomeDB2025; inferred from the human pair; PMID 10942578, 11041375, 1516719, 7774675
MC2R: listed by ConnectomeDB2025; inferred from the human pair; PMID 12213892
MC3R: listed by ConnectomeDB2025; inferred from the human pair; PMID 10358030, 10493100, 7774675
MC4R: listed by ConnectomeDB2025; inferred from the human pair; PMID 10493100, 11101306, 12165561, 8884876
MC5R: listed by ConnectomeDB2025; inferred from the human pair; PMID 11785979, 7774675, 8185570
OPRD1: listed by ConnectomeDB2025; inferred from the human pair; PMID 23800967
OPRK1: listed by ConnectomeDB2025; inferred from the human pair; PMID 8624732
OPRM1: listed by ConnectomeDB2025; inferred from the human pair; PMID 39009835